Pathway: Integrated stress response (ISR) signaling pathway - Streptococcus suis D12 (serotype 9)
KEGG pathway ssk04156
Organism: Streptococcus suis D12 (serotype 9) (Prokaryotes > Bacteria > Bacilli > Streptococcus)
Derived from the reference map by orthology, which does not show that the pathway is active here.
Class: Cellular Processes > Cell growth and death

Genes
- SSUD12_t011: tRNA-Met [K14230]
- SSUD12_t012: tRNA-Met [K14230]
- SSUD12_t014: tRNA-Met [K14230]
- SSUD12_t024: tRNA-Met [K14230]
- dnaK (SSUD12_0284): chaperone protein DnaK (heat shock protein 70) [K04043]
- groEL (SSUD12_0143): 60 kDa chaperonin [K04077; EC 5.6.1.7]
